EMBL GEMs Citreimonas salinaria DSM 26880: Methionine Metabolism
Organism: Citreimonas salinaria DSM 26880
18 reactions and 14 genes.
The model file names no subsystems; reactions are grouped by the subsystem or pathway that their identifiers have in BiGG, VMH, KEGG or MetaCyc, so a group may be only a fragment of its pathway.

reaction | equation | compartment | EC | gene rule | PMID
HSERTA: Homoserine O trans acetylase | Acetyl-CoA + L-Homoserine ⇌ CoA + O Acetyl L homoserine | cytosol | 2.3.1.31 | WP_089882056.1 or WP_089883399.1 | -
AHSERL2: O acetylhomoserine  thiol  lyase | Hydrogen sulfide + O Acetyl L homoserine → Acetate + H+ + L-Homocysteine | cytosol | 2.5.1.49 | WP_089883399.1 | -
AHCi: Adenosylhomocysteinase | S-Adenosyl-L-homocysteine + H2O ⇌ Adenosine + L-Homocysteine | cytosol | 3.3.1.1 | WP_089878081.1 | -
CYSTS: Cystathionine beta synthase | L-Homocysteine + L-Serine → L-Cystathionine + H2O | cytosol | 4.2.1.22 | WP_089883613.1 | -
CYSTGL: Cystathionine g lyase | L-Cystathionine + H2O → 2-Oxobutanoate + L-Cysteine + Ammonium | cytosol | 4.4.1.1 | WP_089882479.1 | -
SHSL1: O-succinylhomoserine lyase (L-cysteine) | L-Cysteine + O-Succinyl-L-homoserine → L-Cystathionine + H+ + Succinate | cytosol | 2.5.1.48 | WP_089882479.1 or WP_089883399.1 | -
CYSTL: Cystathionine b-lyase | L-Cystathionine + H2O → L-Homocysteine + Ammonium + Pyruvate | cytosol | 4.4.1.8 | WP_089880858.1 or WP_089882479.1 or WP_089883399.1 | -
METS: Methionine synthase | 5-Methyltetrahydrofolate + L-Homocysteine → H+ + L-Methionine + 5,6,7,8-Tetrahydrofolate | cytosol | 2.1.1.13 | WP_089879253.1 or WP_089882228.1 | -
METAT: Methionine adenosyltransferase | ATP + H2O + L-Methionine → S-Adenosyl-L-methionine + Phosphate + Diphosphate | cytosol | 2.5.1.6 | WP_089882707.1 | -
CYTOM: Cytosine 5 methyltransferase | S-Adenosyl-L-methionine + Cytosine ⇌ S-Adenosyl-L-homocysteine + H+ + 5-Methylcytosine | cytosol | 2.1.1.37 | - | -
METGL: Methionine g lyase | H2O + L-Methionine → 2-Oxobutanoate + Ammonium + Methanethiol | cytosol | 4.4.1.11 | WP_089882479.1 | -
METOX1s: Methionine oxidation (spontaneous) | Hydrogen peroxide + L-Methionine → H2O + L-Methionine Sulfoxide | cytosol | - | none (spontaneous) | -
METSOXR1: L-methionine-S-oxide reductase | L-Methionine Sulfoxide + Reduced thioredoxin → H2O + L-Methionine + Oxidized thioredoxin | cytosol | 1.8.4.14 | WP_089881317.1 or WP_089881320.1 | -
METOX2s: Methionine oxidation 2 (spontaneous) | Hydrogen peroxide + L-Methionine → H2O + L-methionine-R-sulfoxide | cytosol | - | none (spontaneous) | -
METSOXR2: L-methionine-R-sulfoxide reductase | L-methionine-R-sulfoxide + Reduced thioredoxin → H2O + L-Methionine + Oxidized thioredoxin | cytosol | 1.8.4.14 | WP_089878962.1 or WP_089881317.1 or (WP_089878111.1 and WP_089878962.1) or (WP_089878962.1 and WP_089884842.1) | -
HSST: Homoserine O-succinyltransferase | L-Homoserine + Succinyl-CoA → CoA + O-Succinyl-L-homoserine | cytosol | 2.3.1.46 | WP_089882056.1 | -
SHSL2r: O-succinylhomoserine lyase (H2S) | Hydrogen sulfide + O-Succinyl-L-homoserine → H+ + L-Homocysteine + Succinate | cytosol | 2.5.1.48 | WP_089882479.1 or WP_089883399.1 | -
SHSL4r: O succinylhomoserine lyase  elimination   reversible | H2O + O-Succinyl-L-homoserine → 2-Oxobutanoate + H+ + Ammonium + Succinate | cytosol | 4.2.99.9 | WP_089882479.1 | -